D-ribose degradation in Saccharopolyspora spinosa

Class: Carbohydrate metabolism. Proteins placed by automatic annotation (unreviewed entries).

Sub-pathway: D-ribose 5-phosphate from beta-D-ribopyranose
Step 2 of 2: ribokinase (EC 2.7.1.15). Genes: rbsK (A8926_2351, A0A2N3XVN7)
  D-ribose + ATP = D-ribose 5-phosphate + ADP + H(+) [RHEA:13697]
